Organism: Rattus norvegicus (translated from human by orthology)
Modification: phosphorylation

Substrates and sites (the sources may list a subunit or partner of the modifying enzyme):
- Arrb2: Thr383 [PhosphoSite, SIGNOR; PMID 28169830]; Thr383 [SIGNOR; PMID 28169830]
- Bcl2: Ser70 [PhosphoSite]
- Gsk3b: Tyr216 [HPRD, KEA, PhosphoNetworks, PhosphoSite, SIGNOR, phosphoELM; PMID 15020233, 16964243, 17081983, 17192257, 8382613]; Tyr216 [SIGNOR; PMID 15020233]
- Hsf1: Ser326 [PhosphoSite, REACH, SIGNOR, Sparser; PMID 25679764, 35080342]
- Hspb8: Ser27 [KEA; PMID 11342557]
- Irs1: Ser302 [SIGNOR; PMID 11160134]; Ser302 [SIGNOR; PMID 11160134]
- Krt8: Ser104 [HPRD, PhosphoSite, phosphoELM]
- [this protein]: Ser218 [PhosphoSite]; Ser222 [PhosphoSite]
- Mapk1: Thr183 [BEL-Large-Corpus, HPRD, KEA, NCI-PID, PhosphoNetworks, PhosphoSite, REACH, SIGNOR, Sparser, dbPTM, phosphoELM; PMID 11971971, 1378617, 15935618, 1712480, 17192257, 91184134, 9166761, 10567369, 10746662, 10777511, 10995751, 10998418, 11118451, 11136732, 11319218, 11337027, 11704645, 11948414, 11986622, 12048245, 12082107, 12750173, 12876277, 12920017, 12925710, 12932319, 12952943, 1330321, 1381507, 14743221, 15212693, 15342917, 15466214, 15811950, 15851026, 16135787, 17272394, 17563371, 17569879, 18799465, 19219045, 19541618, 19933846, 21506533, 29175850, 7559390, 7898932, 7992057, 8223433, 8226933, 8248196, 8376945, 9032297, 9148935, 9447970, 9560161, 9694850, 9731057, 9765155, 17081983, 17389395, 18669648, 18691976, 19369195, 19690332]; Thr183 [PhosphoSite, SIGNOR; PMID 11971971]; Tyr185 [HPRD, KEA, NCI-PID, PhosphoNetworks, PhosphoSite, REACH, RLIMS-P, SIGNOR, Sparser, dbPTM, phosphoELM; PMID 16153436, 16497976, 17016520, 17389395, 18452278, 18578522, 18669648, 18691976, 18707149, 19415658, 19651622, 19901323, 20068231, 11971971, 1378617, 15592455, 15935618, 15972258, 16094384, 17192257, 91184134, 10567369, 10746662, 10777511, 10995751, 10998418, 11118451, 11136732, 11319218, 11337027, 11704645, 11948414, 11986622, 12048245, 12082107, 12750173, 12876277, 12920017, 12925710, 12932319, 12952943, 1330321, 1381507, 14743221, 15342917, 15466214, 15811950, 15851026, 16135787, 17272394, 17563371, 17569879, 18799465, 19541618, 19933846, 21506533, 29175850, 7559390, 7898932, 7992057, 8223433, 8226933, 8248196, 8376945, 9032297, 9148935, 9447970, 9560161, 9694850, 9731057, 9765155, 15951569, 17081983, 18083107, 19053285, 19369195, 19494114, 19534553, 19690332]; Tyr185 [PhosphoSite, SIGNOR; PMID 11971971]
- Mapk3: Thr203 [BEL-Large-Corpus, HPRD, KEA, NCI-PID, PhosphoNetworks, PhosphoSite, Reactome, SIGNOR, dbPTM, phosphoELM; PMID 11971971, 15466476, 17192257, 7687743, 8626767, 93330262, 10567369, 10746662, 10995751, 11118451, 11136732, 11319218, 11704645, 11948414, 11986622, 12048245, 12750173, 12920017, 12925710, 12932319, 1330321, 1381507, 15212693, 15342917, 15466214, 15811950, 15851026, 16135787, 17272394, 17563371, 17569879, 18799465, 19541618, 19933846, 7559390, 7898932, 7992057, 8223433, 8226933, 8248196, 8376945, 9447970, 9560161, 9677429, 9694850, 9731057, 17081983, 17389395, 18669648, 18691976, 19369195, 19690332]; Thr203 [PhosphoSite, SIGNOR; PMID 9677429]; Tyr205 [BEL-Large-Corpus, HPRD, KEA, NCI-PID, PhosphoNetworks, PhosphoSite, REACH, Reactome, SIGNOR, dbPTM, phosphoELM; PMID 11971971, 15466476, 16464493, 17081983, 17192257, 7687743, 7867743, 8626767, 10567369, 10746662, 10995751, 11118451, 11136732, 11319218, 11704645, 11948414, 11986622, 12048245, 12750173, 12920017, 12925710, 12932319, 1330321, 1381507, 15212693, 15342917, 15466214, 15811950, 15851026, 16135787, 17272394, 17563371, 17569879, 18799465, 19541618, 19933846, 26987942, 7559390, 7898932, 7992057, 8223433, 8226933, 8248196, 8376945, 9447970, 9560161, 9677429, 9694850, 9731057, 15951569, 17389395, 18083107, 18669648, 18691976, 18983981, 19369195, 19494114, 19534553, 19690332]; Tyr205 [PhosphoSite, SIGNOR; PMID 9677429]; Thr208 [PhosphoSite]; Tyr211 [PhosphoSite]
- Npas4: Thr423 [PhosphoSite]; Thr427 [PhosphoSite]; Ser577 [PhosphoSite]; Ser580 [PhosphoSite]; Thr611 [PhosphoSite]; Ser615 [PhosphoSite]
- Parva: Ser8 [HPRD, KEA; PMID 15353548, 18691976, 19651622, 20068231]; Ser14 [HPRD, KEA; PMID 15353548, 18669648, 19651622, 20166139]; Thr16 [HPRD, KEA; PMID 15353548, 18669648, 19651622]; Ser19 [HPRD, KEA; PMID 15353548, 18669648, 19651622, 19664995, 20166139]
- Plcb1: Ser982 [KEA; PMID 11287604]
- Raf1: Ser338 [SIGNOR; PMID 23360980]; Ser338 [HPRD, PhosphoSite, SIGNOR, Sparser, phosphoELM; PMID 23360980]
- Rps6ka4: Ser343 [HPRD, KEA, PhosphoSite, phosphoELM; PMID 10806207, 18691976, 19651622, 20068231]; Ser347 [HPRD, KEA, PhosphoSite, phosphoELM; PMID 10806207, 16964243, 18691976, 19651622, 20068231]
- Smad2: Thr8 [KEA; PMID 11027280, 12193595, 17081983]; Thr220 [KEA; PMID 10197981, 11027280]; Ser245 [KEA; PMID 10197981, 11027280]; Ser250 [KEA; PMID 10197981, 11027280]; Ser255 [KEA; PMID 11027280]
- Tal1: Ser5 [HPRD, KEA, PhosphoSite, SIGNOR, phosphoELM; PMID 8423803, 11904294]
- Th: Ser31 [PhosphoSite]
- Ubtf: Thr117 [KEA; PMID 11741541]; Thr201 [KEA; PMID 11741541]
- XP+006230684: Ser405 [KEA; PMID 10537323, 15144186, 15302935, 17081983]

Enzyme: Map2k1